A KEGG organism pathway
Organism: Legionella lansingensis (Prokaryotes > Bacteria > other Gammaproteobacteria > Legionella)
Derived from the reference map by orthology, which does not show that the pathway is active here.

Reaction sequence 1
1. Acetyl-CoA <=> Acetyl phosphate. Acetyl-CoA + Orthophosphate <=> CoA + Acetyl phosphate (R00230, EC 2.3.1.8). Catalysed by phosphate acetyltransferase: pta_1 (44548918_01082); phosphate acetyltransferase: pta_2 (44548918_01506).
2. Acetyl phosphate <=> Acetate. ATP + Acetate <=> ADP + Acetyl phosphate (R00315, EC 2.7.2.1). Catalysed by acetate kinase: ackA_1 (44548918_01083), ackA_2 (44548918_01507).

Further reactions
* L-Glutamate => 2-Oxoglutarate. L-Glutamate + NAD+ + H2O <=> 2-Oxoglutarate + Ammonia + NADH + H+ (R00243, EC 1.4.1.2). Catalysed by glutamate dehydrogenase: gdhB (44548918_01206).
* Taurine => 5-L-Glutamyl-taurine. (5-L-Glutamyl)-peptide + Taurine <=> Peptide + 5-L-Glutamyl-taurine (R01687, EC 2.3.2.2). Catalysed by gamma-glutamyltranspeptidase / glutathione hydrolase: ywrD (44548918_02164), ggt (44548918_02429).
* L-Alanine <=> Pyruvate. L-Alanine + NAD+ + H2O <=> Pyruvate + Ammonia + NADH + H+ (R00396, EC 1.4.1.1). Catalysed by alanine dehydrogenase: ald (44548918_00827).

The pathway described above: Taurine and hypotaurine metabolism - Legionella lansingensis
KEGG pathway llg00430
Class: Metabolism > Metabolism of other amino acids

Modules complete in this genome
* Phosphate acetyltransferase-acetate kinase pathway, acetyl-CoA => acetate (M00579)
